Histidine metabolism in Thermocrispum agreste DSM 44070
Subsystem of EMBL GEMs Thermocrispum agreste DSM 44070, a genome-scale metabolic model of Thermocrispum agreste DSM 44070. It holds 15 reactions and 15 genes.
The model file names no subsystems; reactions are grouped by the subsystem or pathway that their identifiers have in BiGG, VMH, KEGG or MetaCyc, so a group may be only a fragment of its pathway.

1. Phosphoribosylpyrophosphate synthetase (PRPPS), EC 2.7.6.1
   ATP + Alpha-D-Ribose 5-phosphate <-> AMP + H+ + 5-Phospho-alpha-D-ribose 1-diphosphate  (cytosol)
   Genes: WP_028847587.1

2. ATP phosphoribosyltransferase (ATPPRT), EC 2.4.2.17
   ATP + 5-Phospho-alpha-D-ribose 1-diphosphate -> Diphosphate + 1-(5-Phosphoribosyl)-ATP  (cytosol)
   Genes: WP_028846068.1

3. Phosphoribosyl-ATP pyrophosphatase (PRATPP), EC 3.6.1.31
   H2O + 1-(5-Phosphoribosyl)-ATP -> H+ + Diphosphate + 1-(5-Phosphoribosyl)-AMP  (cytosol)
   Genes: WP_028846069.1

4. Phosphoribosyl-AMP cyclohydrolase (PRAMPC), EC 3.5.4.19
   H2O + 1-(5-Phosphoribosyl)-AMP -> 1-(5-Phosphoribosyl)-5-[(5-phosphoribosylamino)methylideneamino]imidazole-4-carboxamide  (cytosol)
   Genes: WP_028848120.1

5. 1-(5-phosphoribosyl)-5-[(5-phosphoribosylamino)methylideneamino)imidazole-4-carboxamide isomerase (PRMICI), EC 5.3.1.16
   1-(5-Phosphoribosyl)-5-[(5-phosphoribosylamino)methylideneamino]imidazole-4-carboxamide <-> 5-[(5-phospho-1-deoxyribulos-1-ylamino)methylideneamino]-1-(5-phosphoribosyl)imidazole-4-carboxamide  (cytosol)
   Genes: WP_028848115.1

6. Imidazole-glycerol-3-phosphate synthase (IG3PS), EC 4.1.3.-
   L-Glutamine + 5-[(5-phospho-1-deoxyribulos-1-ylamino)methylideneamino]-1-(5-phosphoribosyl)imidazole-4-carboxamide -> 5-Amino-1-(5-Phospho-D-ribosyl)imidazole-4-carboxamide + D-erythro-1-(Imidazol-4-yl)glycerol 3-phosphate + L-Glutamate + H+  (cytosol)
   Genes: WP_028848119.1

7. Imidazoleglycerol-phosphate dehydratase (IGPDH), EC 4.2.1.19
   D-erythro-1-(Imidazol-4-yl)glycerol 3-phosphate -> H2O + 3-(Imidazol-4-yl)-2-oxopropyl phosphate  (cytosol)
   Genes: WP_028848112.1

8. Histidinol-phosphate transaminase (HSTPT), EC 2.6.1.9
   L-Glutamate + 3-(Imidazol-4-yl)-2-oxopropyl phosphate -> 2-Oxoglutarate + L-Histidinol phosphate  (cytosol)
   Genes: WP_028848111.1 or WP_028848480.1

9. Histidinol-phosphatase (HISTP), EC 3.1.3.15
   H2O + L-Histidinol phosphate -> L-Histidinol + Phosphate  (cytosol)
   Genes: WP_028848876.1

10. Histidinol dehydrogenase (HISTD), EC 1.1.1.23
   H2O + L-Histidinol + 2 NAD+ -> 3 H+ + L-Histidine + 2 NADH  (cytosol)
   Genes: WP_028848110.1

11. Histidase r (HISDr), EC 4.3.1.3
   L-Histidine -> Ammonium + Urocanate  (cytosol)
   Genes: WP_084608988.1

12. Urocanase (URCN), EC 4.2.1.49
   H2O + Urocanate -> 4-Imidazolone-5-propanoate  (cytosol)
   Genes: WP_028846788.1

13. Imidazolonepropionase (IZPN), EC 3.5.2.7
   H2O + 4-Imidazolone-5-propanoate -> H+ + N-Formimidoyl-L-glutamate  (cytosol)
   Genes: WP_028846785.1

14. FORGLUIH, EC 3.5.3.13
   2 H+ + H2O + N-Formimidoyl-L-glutamate -> Ammonia + N-Formyl-L-glutamate  (cytosol)
   Genes: WP_038044545.1

15. N-Formyl-L-glutamate amidohydrolase (NFORGLUAH), EC 3.5.1.68
   H2O + N-Formyl-L-glutamate -> Formate + L-Glutamate + 2 H+  (cytosol)